Organism: Fragaria vesca
Source: MapMan bin assignment (PLAZA 5.0)

Genes assigned to this bin (2):
- FvH4_4g34470
- FvH4_5g05190

MapMan bin: Cell wall organisation > pectin > modification and degradation > polygalacturonase activities > non-catalytic polygalacturonase regulator
Identifier: 21.3.5.1.4
Parent bin: Cell wall organisation > pectin > modification and degradation > polygalacturonase activities
